61622 (GEMsforTrophicLevels): genome-scale metabolic model of Rhinopithecus roxellana
The genome-scale metabolic model of Golden Snub-Nosed Monkey

The model has 12810 reactions, 8361 metabolites and 3571 genes. Metabolites by compartment: cytosol 3324, extracellular 1665, mitochondria 950, endoplasmic reticulum 935, peroxisome 510, lysosome 457, Golgi apparatus 339, nucleus 179, inner mitochondria 2.

Subsystems (reactions, genes):
- Transport reactions: 4039, 608
- Exchange/demand reactions: 1648, 0
- Drug metabolism: 536, 42
- Fatty acid oxidation: 523, 65
- Bile acid biosynthesis: 263, 94
- Peptide metabolism: 242, 0
- Formation and hydrolysis of cholesterol esters: 179, 4
- Leukotriene metabolism: 170, 194
- Phenylalanine, tyrosine and tryptophan biosynthesis: 159, 186
- Isolated: 148, 947
- Xenobiotics metabolism: 148, 82
- Arachidonic acid metabolism: 137, 101
- Carnitine shuttle (endoplasmic reticular): 131, 7
- Nucleotide metabolism: 125, 159
- Sphingolipid metabolism: 123, 125
- Carnitine shuttle (mitochondrial): 112, 8
- Purine metabolism: 110, 150
- Glycerophospholipid metabolism: 106, 111
- Arginine and proline metabolism: 99, 61
- Miscellaneous: 98, 87
- N-glycan metabolism: 94, 69
- Inositol phosphate metabolism: 93, 108
- Steroid metabolism: 85, 73
- Retinol metabolism: 84, 111
- Pyrimidine metabolism: 78, 79
- Fatty acid biosynthesis: 77, 28
- Glycerolipid metabolism: 76, 66
- Keratan sulfate degradation: 76, 14
- Tyrosine metabolism: 75, 45
- Omega-3 fatty acid metabolism: 75, 54
- Prostaglandin biosynthesis: 71, 50
- Glycine, serine and threonine metabolism: 68, 58
- Fatty acid activation (cytosolic): 67, 16
- Estrogen metabolism: 66, 61
- Folate metabolism: 65, 26
- Acyl-CoA hydrolysis: 64, 8
- Cholesterol metabolism: 62, 32
- Omega-6 fatty acid metabolism: 59, 39
- Beta oxidation of even-chain fatty acids (mitochondrial): 59, 13
- Keratan sulfate biosynthesis: 59, 19
- Valine, leucine, and isoleucine metabolism: 58, 75
- Eicosanoid metabolism: 58, 44
- Carnitine shuttle (cytosolic): 57, 3
- Fatty acid activation (endoplasmic reticular): 55, 12
- Vitamin E metabolism: 51, 40
- Beta oxidation of even-chain fatty acids (peroxisomal): 50, 9
- Pool reactions: 49, 18
- Tricarboxylic acid cycle and glyoxylate/dicarboxylate metabolism: 47, 59
- Chondroitin / heparan sulfate biosynthesis: 45, 42
- Cysteine and methionine metabolism: 44, 55
- Chondroitin sulfate degradation: 44, 18
- Blood group biosynthesis: 43, 12
- Lysine metabolism: 42, 53
- Glycosphingolipid biosynthesis-lacto and neolacto series: 42, 23
- Glycolysis / Gluconeogenesis: 41, 92
- Alanine, aspartate and glutamate metabolism: 39, 38
- Starch and sucrose metabolism: 38, 27
- Amino sugar and nucleotide sugar metabolism: 38, 32
- Beta oxidation of unsaturated fatty acids (n-9) (peroxisomal): 38, 9
- Beta oxidation of odd-chain fatty acids (mitochondrial): 38, 12
- Nicotinate and nicotinamide metabolism: 37, 48
- Protein degradation: 36, 21
- Androgen metabolism: 36, 21
- Linoleate metabolism: 35, 44
- Pyruvate metabolism: 34, 51
- Vitamin D metabolism: 34, 10
- Bile acid recycling: 33, 16
- Fatty acid biosynthesis (unsaturated): 32, 16
- Pentose phosphate pathway: 31, 30
- Glycosphingolipid biosynthesis-ganglio series: 31, 22
- Glycosylphosphatidylinositol (GPI)-anchor biosynthesis: 31, 26
- Fatty acid biosynthesis (even-chain): 30, 6
- Heparan sulfate degradation: 30, 13
- Fatty acid biosynthesis (odd-chain): 29, 1
- Cholesterol biosynthesis 1 (Bloch pathway): 27, 19
- Biopterin metabolism: 27, 11
- Protein assembly: 25, 13
- Glycosphingolipid metabolism: 25, 75
- Fructose and mannose metabolism: 23, 37
- Propanoate metabolism: 23, 45
- Metabolism of other amino acids: 22, 33
- Beta oxidation of poly-unsaturated fatty acids (mitochondrial): 22, 11
- Aminoacyl-tRNA biosynthesis: 21, 21
- Acylglycerides metabolism: 21, 39
- Beta oxidation of phytanic acid (peroxisomal): 21, 24
- Beta oxidation of unsaturated fatty acids (n-9) (mitochondrial): 21, 13
- Porphyrin metabolism: 21, 18
- Histidine metabolism: 20, 58
- Fatty acid elongation (even-chain): 20, 16
- Pantothenate and CoA biosynthesis: 20, 15
- Phosphatidylinositol phosphate metabolism: 20, 23
- Tryptophan metabolism: 19, 24
- O-glycan metabolism: 19, 31
- Beta oxidation of di-unsaturated fatty acids (n-6) (peroxisomal): 19, 11
- Beta oxidation of di-unsaturated fatty acids (n-6) (mitochondrial): 19, 15
- Galactose metabolism: 18, 30
- Serotonin and melatonin biosynthesis: 18, 49
- Artificial reactions: 18, 0
- Glutathione metabolism: 17, 34
- Beta-alanine metabolism: 17, 22
- Beta oxidation of unsaturated fatty acids (n-7) (mitochondrial): 17, 13
- Terpenoid backbone biosynthesis: 17, 15
- Pentose and glucuronate interconversions: 16, 15
- Cholesterol biosynthesis 3 (Kandustch-Russell pathway): 16, 9
- Ether lipid metabolism: 16, 46
- Ascorbate and aldarate metabolism: 15, 11
- Biotin metabolism: 14, 4
- Beta oxidation of branched-chain fatty acids (mitochondrial): 13, 10
- Fatty acid elongation (odd-chain): 12, 16
- Fatty acid desaturation (even-chain): 12, 6
- Dietary fiber binding: 12, 0
- Glucocorticoid biosynthesis: 11, 9
- Vitamin B6 metabolism: 11, 8
- Protein modification: 10, 203
- Sulfur metabolism: 10, 11
- Oxidative phosphorylation: 10, 126
- ROS detoxification: 10, 4
- Ubiquinone synthesis: 10, 4
- Butanoate metabolism: 9, 19
- Vitamin A metabolism: 9, 7
- C5-branched dibasic acid metabolism: 8, 4
- Lipoic acid metabolism: 8, 4
- Carnitine shuttle (peroxisomal): 8, 7
- Beta oxidation of unsaturated fatty acids (n-7) (peroxisomal): 8, 9
- Glycosphingolipid biosynthesis-globo series: 8, 12
- Riboflavin metabolism: 6, 12
- Phenylalanine metabolism: 6, 3
- Thiamine metabolism: 5, 5
- Cholesterol biosynthesis 2: 4, 3
- Vitamin B12 metabolism: 4, 2
- Heme synthesis: 4, 2
- CoA synthesis: 4, 2
- Fatty acid desaturation (odd-chain): 2, 3
- Alkaloids biosynthesis: 2, 0
- Vitamin C metabolism: 2, 3
- Heme degradation: 2, 2
- Urea cycle: 2, 1
- Vitamin B2 metabolism: 2, 2
- Hippurate metabolism: 2, 0
- Beta oxidation of odd-chain fatty acids (peroxisomal): 1, 0
- CoA catabolism: 1, 0
- Triacylglycerol synthesis: 1, 0
- Reactions with no subsystem: 1, 0
- Caffeine metabolism: 1, 0

Biomass reaction biomass_components: alanine [cytosol] + arginine [cytosol] + asparagine [cytosol] + aspartate [cytosol] + cholesterol [cytosol] + cholesterol-ester pool [endoplasmic reticulum] + CL pool [cytosol] + cysteine [cytosol] + DNA [nucleus] + DNA-5-methylcytosine [nucleus] + glutamate [cytosol] + glutamine [cytosol] + glycine [cytosol] + histidine [cytosol] + isoleucine [cytosol] + leucine [cytosol] + lipid droplet [cytosol] + lysine [cytosol] + methionine [cytosol] + phenylalanine [cytosol] + phosphatidate-LD-TAG pool [cytosol] + PI pool [cytosol] + proline [cytosol] + RNA [cytosol] + serine [cytosol] + SM pool [cytosol] + threonine [cytosol] + tryptophan [cytosol] + tyrosine [cytosol] + valine [cytosol] + glycogen [cytosol] + cofactors and vitamins [cytosol] => biomass [cytosol]

Biomass reaction Generic Human Biomass Reaction: 0.505626 alanine [cytosol] + 0.35926 arginine [cytosol] + 0.279425 asparagine [cytosol] + 0.352607 aspartate [cytosol] + 20.7045 ATP [cytosol] + 0.020401 cholesterol [cytosol] + 0.011658 CL pool [cytosol] + 0.039036 CTP [cytosol] + 0.046571 cysteine [cytosol] + 0.013183 dATP [nucleus] + 0.009442 dCTP [nucleus] + 0.009898 dGTP [nucleus] + 0.013091 dTTP [nucleus] + 0.275194 glucose-6-phosphate [cytosol] + 0.385872 glutamate [cytosol] + 0.325996 glutamine [cytosol] + 0.538891 glycine [cytosol] + 0.036117 GTP [cytosol] + 20.6508 H2O [cytosol] + 0.126406 histidine [cytosol] + 0.286078 isoleucine [cytosol] + 0.545544 leucine [cytosol] + 0.592114 lysine [cytosol] + 0.153018 methionine [cytosol] + 0.154463 PC-LD pool [cytosol] + 0.055374 PE-LD pool [cytosol] + 0.259466 phenylalanine [cytosol] + 0.023315 PI pool [cytosol] + 0.412484 proline [cytosol] + 0.005829 PS-LD pool [cytosol] + 0.392525 serine [cytosol] + 0.017486 SM pool [cytosol] + 0.31269 threonine [cytosol] + 0.013306 tryptophan [cytosol] + 0.159671 tyrosine [cytosol] + 0.053446 UTP [cytosol] + 0.352607 valine [cytosol] + 0.002914 PG-CL pool [cytosol] => 20.6508 ADP [cytosol] + 20.6508 H+ [cytosol] + 20.6508 Pi [cytosol] + biomass [cytosol]